Folate Metabolism in Phormidium tenue NIES 30
Subsystem of EMBL GEMs Phormidium tenue NIES 30, a genome-scale metabolic model of Phormidium tenue NIES 30. It holds 10 reactions and 11 genes.
The model file names no subsystems; reactions are grouped by the subsystem or pathway that their identifiers have in BiGG, VMH, KEGG or MetaCyc, so a group may be only a fragment of its pathway.

1. Glycolaldehyde dehydrogenase (GCALDD), EC 1.2.1.21
   Glycolaldehyde + H2O + Nicotinamide adenine dinucleotide -> Glycolate + 2 H+ + Nicotinamide adenine dinucleotide - reduced  (cytosol)
   Genes: WP_073606967.1 or WP_073610343.1

2. 2-amino-4-hydroxy-6-hydroxymethyldihydropteridine diphosphokinase (HPPK)
   ATP + 2 Amino 4 hydroxy 6 hydroxymethyl 7 8 dihydropteridine -> AMP + H+ + 2 Amino 4 hydroxy 6 hydroxymethyl 7 8 dihydropteridine diphosphate  (cytosol)
   Genes: WP_073610116.1

3. Dihydropteroate synthase (FOLD3), EC 2.5.1.15
   4-Aminobenzoate + 2 Amino 4 hydroxy 6 hydroxymethyl 7 8 dihydropteridine diphosphate -> Dihydropteroate + Diphosphate  (cytosol)
   Genes: WP_073610116.1

4. Aminomethyltransferase (FOMETRi), EC 2.1.2.10
   5-Formyltetrahydrofolate + H+ -> H2O + 5,10-Methenyltetrahydrofolate  (cytosol)
   Genes: WP_073607728.1 or WP_084173289.1

5. Methenyltetrahydrofolate cyclohydrolase (MTHFC), EC 3.5.4.9
   H2O + 5,10-Methenyltetrahydrofolate <-> 10-Formyltetrahydrofolate + H+  (cytosol)
   Genes: WP_073608374.1

6. Formyltetrahydrofolate deformylase (FTHFD), EC 3.5.1.10
   10-Formyltetrahydrofolate + H2O -> Formate + H+ + 5,6,7,8-Tetrahydrofolate  (cytosol)
   Genes: WP_073607172.1

7. Glycine Cleavage System (GLYCL), EC 2.1.2.10
   Glycine + Nicotinamide adenine dinucleotide + 5,6,7,8-Tetrahydrofolate -> CO2 + 5,10-Methylenetetrahydrofolate + Nicotinamide adenine dinucleotide - reduced + Ammonium  (cytosol)
   Genes: WP_073606621.1 and WP_073607705.1 and WP_073609344.1 and WP_084173289.1

8. Methylenetetrahydrofolate dehydrogenase (NADP) (MTHFD), EC 1.5.1.5
   5,10-Methylenetetrahydrofolate + Nicotinamide adenine dinucleotide phosphate <-> 5,10-Methenyltetrahydrofolate + Nicotinamide adenine dinucleotide phosphate - reduced  (cytosol)
   Genes: WP_073608374.1

9. Tetrahydrofolate aminomethyltransferase (THFAT), EC 2.1.2.10
   H2O + 5,10-Methenyltetrahydrofolate -> 5-Formyltetrahydrofolate + H+  (cytosol)

10. 5 10 methylenetetrahydrofolatereductase  NADPH (MTHFR3), EC 1.5.1.20
   2 H+ + 5,10-Methylenetetrahydrofolate + Nicotinamide adenine dinucleotide phosphate - reduced -> 5-Methyltetrahydrofolate + Nicotinamide adenine dinucleotide phosphate  (cytosol)
   Genes: WP_073609687.1